Molybdopterin biosynthesis in Faecalibacterium prausnitzii

Class: Cofactor biosynthesis. Proteins placed by automatic annotation (unreviewed entries).

Member: molybdopterin molybdotransferase (EC 2.10.1.1). Genes: moeA (FPPS064S07_01237, A0A564UBE7), cinA_1 (FPPS064S07_01235, A0A564UBN2)
  adenylyl-molybdopterin + molybdate = Mo-molybdopterin + AMP + H(+) [RHEA:35047]
Member: GTP 3',8-cyclase (EC 4.1.99.22). Genes: moaA (FPPS064S07_01233, A0A564UBM1)
  GTP + AH2 + S-adenosyl-L-methionine = (8S)-3',8-cyclo-7,8-dihydroguanosine 5'-triphosphate + 5'-deoxyadenosine + L-methionine + A + H(+) [RHEA:49576]
Member: cyclic pyranopterin monophosphate synthase (EC 4.6.1.17). Genes: moaC (FPPS064S07_01234, A0A564UBH5)
  (8S)-3',8-cyclo-7,8-dihydroguanosine 5'-triphosphate = cyclic pyranopterin phosphate + diphosphate [RHEA:49580]
Other members. Genes: mog (FPPS064S07_01232, A0A564UBL1)
